# Lipid metabolism > lipid degradation > glycerol metabolism > glycerol-3-phosphatase

Organism: Zea mays
Source: MapMan bin assignment (PLAZA 5.0)

Genes assigned to this bin (2):
- LOC100217236 ((DL)-glycerol-3-phosphatase 2)
- LOC100283340 (uncharacterized LOC100283340)

Identifier: 5.7.4.1
Parent bin: Lipid metabolism > lipid degradation > glycerol metabolism
